# Paraphotobacterium marinum NSCS20N07D

Carbohydrate-active enzymes of this genome, by CAZy family (locus or protein name [GenBank protein]).
Taxonomy ID: 1755811
Lineage: cellular organisms; Bacteria; Pseudomonadati; Pseudomonadota; Gammaproteobacteria; Vibrionales; Vibrionaceae; Paraphotobacterium
Glycoside Hydrolases (GH) in 11 proteins; GlycosylTransferases (GT) in 22 proteins; Carbohydrate Esterases (CE) in 3 proteins; Carbohydrate-Binding Modules (CBM) in 4 proteins

GH3
  CF386_10490 [ASK79479.1]
GH8+CBM6+CBM2+CE2
  CF386_07410 [ASK78888.1]
GH16
  CF386_08630 [ASK79124.1]
GH23
  CF386_04905 [ASK78390.1]
  CF386_09965 [ASK79378.1]
  CF386_11065 [ASK79586.1]
GH55
  CF386_10165 [ASK79415.1]
GH64
  CF386_09015 [ASK79201.1]
GHnc
  CF386_07405 [ASK78887.1]
  CF386_00435 [ASK77662.1]
GT2
  CF386_10915 [ASK79557.1]
  CF386_07345 [ASK78820.1]
  CF386_09480 [ASK79290.1]
  CF386_05010 [ASK78409.1]
  CF386_11470 [ASK79666.1]
  CF386_11325 [ASK79638.1]
  CF386_08950 [ASK79188.1]
  CF386_07325 [ASK78876.1]
  CF386_10770 [ASK79531.1]
GT4
  CF386_03155 [ASK78103.1]
  CF386_05005 [ASK78408.1]
GT9
  CF386_02840 [ASK78056.1]
  CF386_02825 (WaaF) [ASK78053.1]
GT19
  CF386_01360 [ASK77812.1]
GT30
  CF386_02830 [ASK78054.1]
GT51
  CF386_02660 [ASK78025.1]
  CF386_00340 (MrcB) [ASK78823.1]
GT83
  CF386_11305 (fragment) [ASK79634.1]
GT119
  CF386_01175 [ASK77786.1]
  CF386_02105 [ASK77924.1]
GT121
  CF386_02820 [ASK78052.1]
GTnc
  CF386_07315 [ASK78815.1]
CE9
  CF386_05675 [ASK78530.1]
CE11
  CF386_02075 [ASK77919.1]
CBM5+CBM5+GH19
  CF386_07220 [ASK78798.1]
CBM50+CBM50+CBM50+CBM50+CBM50
  CF386_12175 [ASK79792.1]